Tetrahydrofolate interconversion in Scopus umbretta

Class: One-carbon metabolism. Proteins placed by automatic annotation (unreviewed entries).

Member: glycine hydroxymethyltransferase (EC 2.1.2.1). Genes: Shmt1 (SCOUMB_R08140, A0A7L4I6V3)
  (6R)-5,10-methylene-5,6,7,8-tetrahydrofolate + glycine + H2O = (6S)-5,6,7,8-tetrahydrofolate + L-serine [RHEA:15481]
Member: methylenetetrahydrofolate reductase (NADPH) (EC 1.5.1.53); methylenetetrahydrofolate reductase [NAD(P)H] (EC 1.5.1.20). Genes: Mthfr (SCOUMB_R03128, A0A7L4IBD9)
  (6S)-5-methyl-5,6,7,8-tetrahydrofolate + NADP(+) = (6R)-5,10-methylene-5,6,7,8-tetrahydrofolate + NADPH + H(+) [RHEA:19817]
Other members. Genes: Shmt2 (SCOUMB_R00331, A0A7L4HX41)
